Pantothenate and CoA biosynthesis in Christensenellaceae bacterium Phil1 & [Clostridium] sp. CAG:226 (metagenomic species pangenome msp_0173)
Subsystem of Gut microbiome atlas model msp_0173, a genome-scale metabolic model of Christensenellaceae bacterium Phil1 & [Clostridium] sp. CAG:226 (metagenomic species pangenome msp_0173). It holds 8 reactions.
The model file names no subsystems; reactions are grouped by the subsystem or pathway that their identifiers have in BiGG, VMH, KEGG or MetaCyc, so a group may be only a fragment of its pathway.

reaction | equation | compartment | EC | gene rule | PMID
2-Acetolactate pyruvate-lyase (carboxylating) | 2 Pyruvate + H+ → CO2 + ALCTT | cytosol | 2.2.1.6, 4.1.3.18 | - | -
ATP:pantothenate 4'-phosphotransferase | ATP + Pantetheine → ADP + Phosphopantetheine | cytosol | 2.7.1.33, 2.7.1.34 | - | -
ATP:pantetheine-4'-phosphate adenylyltransferase | ATP + Phosphopantetheine ⇌ PPi + Dephospho-CoA | cytosol | 2.7.7.3 | - | -
ATP:dephospho-CoA 3'-phosphotransferase | ATP + Dephospho-CoA → ADP + CoA | cytosol | 2.7.1.24 | - | -
ATP:pantothenate 4'-phosphotransferase | ATP + N-Pantothenoylcysteine ⇌ ADP + (R)-4'-Phosphopantothenoyl-L-cysteine | cytosol | 2.7.1.33 | - | -
N-[(R)-4'-Phosphopantothenoyl]-L-cysteine carboxy-lyase | H+ + (R)-4'-Phosphopantothenoyl-L-cysteine → CO2 + Phosphopantetheine | cytosol | 4.1.1.36 | - | -
CoA:apo-[acyl-carrier-protein] pantetheinephosphotransferase | CoA + apo-ACP → Adenosine 3-5-bisphosphate + ACP | cytosol | 2.7.8.7 | - | -
ATP:pantothenate 4'-phosphotransferase | ATP + PAN → ADP + 4-phosphopantothenate | cytosol | 2.7.1.33 | - | -